Polypeptide chain elongation in Usitatibacter rugosus

Class: Protein biosynthesis. Proteins placed by automatic annotation (unreviewed entries).

Other members. Genes: efp (DSM104443_03020, A0A6M4H274)
